MapMan bin: RNA biosynthesis > transcriptional regulation > AP2/ERF  transcription factor superfamily > transcription factor (ERF)
Species: Gossypium hirsutum
Database: MapMan bin assignment (PLAZA 5.0)
Identifier: 15.5.7.1
Parent bin: RNA biosynthesis > transcriptional regulation > AP2/ERF  transcription factor superfamily

Genes assigned to this bin (259):
Gohir.1Z049468, Gohir.A01G083800, Gohir.A01G159100, Gohir.A02G038301, Gohir.A02G047600, Gohir.A02G063300, Gohir.A02G102501, Gohir.A02G137000, Gohir.A02G159000, Gohir.A03G005900, Gohir.A03G060000, Gohir.A03G135000, Gohir.A03G152400, Gohir.A03G153300, Gohir.A03G155300, Gohir.A03G189400, Gohir.A04G012200, Gohir.A04G035500, Gohir.A04G048200, Gohir.A04G101500, Gohir.A05G016200, Gohir.A05G057500, Gohir.A05G120600, Gohir.A05G157500, Gohir.A05G157600,
Gohir.A05G244600, Gohir.A06G098212, Gohir.A06G100400, Gohir.A06G111100, Gohir.A06G129800, Gohir.A06G135100, Gohir.A06G135200, Gohir.A06G183300, Gohir.A06G194500, Gohir.A06G211300, Gohir.A07G027750, Gohir.A07G030900, Gohir.A07G036100, Gohir.A07G043500, Gohir.A07G043600, Gohir.A07G043700, Gohir.A07G056900, Gohir.A07G139800, Gohir.A07G148200, Gohir.A07G148300, Gohir.A07G148400, Gohir.A07G159700, Gohir.A07G197033, Gohir.A07G212100, Gohir.A07G212166,
Gohir.A07G212200, Gohir.A07G212300, Gohir.A07G212400, Gohir.A07G212500, Gohir.A08G024100, Gohir.A08G041600, Gohir.A08G045550, Gohir.A08G058600, Gohir.A08G058766, Gohir.A08G097550, Gohir.A08G114100, Gohir.A08G118100, Gohir.A08G166800, Gohir.A08G166900, Gohir.A08G167000, Gohir.A08G167100, Gohir.A08G189900, Gohir.A08G252500, Gohir.A09G013000, Gohir.A09G073300, Gohir.A09G183600, Gohir.A09G191000, Gohir.A09G196700, Gohir.A09G226400, Gohir.A09G226500,
Gohir.A09G226600, Gohir.A09G236500, Gohir.A09G240166, Gohir.A10G027400, Gohir.A10G027500, Gohir.A10G029150, Gohir.A10G050900, Gohir.A10G082907, Gohir.A10G112300, Gohir.A10G112550, Gohir.A10G162300, Gohir.A10G167000, Gohir.A11G038700, Gohir.A11G039400, Gohir.A11G039500, Gohir.A11G075700, Gohir.A11G094400, Gohir.A11G094500, Gohir.A11G130300, Gohir.A11G130400, Gohir.A11G141800, Gohir.A11G234200, Gohir.A11G251700, Gohir.A11G251800, Gohir.A11G251900,
Gohir.A11G278300, Gohir.A12G024200, Gohir.A12G071200, Gohir.A12G083300, Gohir.A12G096650, Gohir.A12G096700, Gohir.A12G096800, Gohir.A12G103800, Gohir.A12G110666, Gohir.A12G139800, Gohir.A12G144900, Gohir.A12G163100, Gohir.A12G167300, Gohir.A12G193600, Gohir.A12G196300, Gohir.A12G196500, Gohir.A12G214300, Gohir.A12G214400, Gohir.A12G214500, Gohir.A12G231400, Gohir.A12G243250, Gohir.A12G252200, Gohir.A12G266351, Gohir.A13G040200, Gohir.A13G055300,
Gohir.A13G099300, Gohir.A13G146800, Gohir.A13G168600, Gohir.A13G168700, Gohir.A13G210200, Gohir.D01G047800, Gohir.D01G070200, Gohir.D01G151200, Gohir.D02G044600, Gohir.D02G044700, Gohir.D02G052800, Gohir.D02G069000, Gohir.D02G158500, Gohir.D02G175500, Gohir.D02G176100, Gohir.D02G178500, Gohir.D02G210000, Gohir.D03G021500, Gohir.D03G047700, Gohir.D03G081400, Gohir.D03G166600, Gohir.D04G140600, Gohir.D05G017250, Gohir.D05G059500, Gohir.D05G121600,
Gohir.D05G143400, Gohir.D05G160300, Gohir.D05G160350, Gohir.D05G245600, Gohir.D05G331800, Gohir.D05G347900, Gohir.D05G374500, Gohir.D06G099900, Gohir.D06G102500, Gohir.D06G115000, Gohir.D06G134200, Gohir.D06G134600, Gohir.D06G134700, Gohir.D06G190000, Gohir.D06G202200, Gohir.D06G209900, Gohir.D07G031800, Gohir.D07G034800, Gohir.D07G040100, Gohir.D07G047900, Gohir.D07G048000, Gohir.D07G048100, Gohir.D07G061200, Gohir.D07G145000, Gohir.D07G154400,
Gohir.D07G154500, Gohir.D07G154700, Gohir.D07G166700, Gohir.D07G203400, Gohir.D07G218200, Gohir.D07G218266, Gohir.D07G218300, Gohir.D07G218400, Gohir.D07G218500, Gohir.D07G218600, Gohir.D08G034500, Gohir.D08G051700, Gohir.D08G056000, Gohir.D08G067700, Gohir.D08G121200, Gohir.D08G132800, Gohir.D08G139100, Gohir.D08G159600, Gohir.D08G185600, Gohir.D08G185700, Gohir.D08G185800, Gohir.D08G185900, Gohir.D08G208400, Gohir.D08G274100, Gohir.D09G011600,
Gohir.D09G073000, Gohir.D09G178300, Gohir.D09G185500, Gohir.D09G191300, Gohir.D09G227200, Gohir.D09G227300, Gohir.D09G227400, Gohir.D09G227500, Gohir.D09G237300, Gohir.D09G240950, Gohir.D10G027800, Gohir.D10G027900, Gohir.D10G029650, Gohir.D10G052600, Gohir.D10G076800, Gohir.D10G105300, Gohir.D10G154800, Gohir.D10G155000, Gohir.D10G168800, Gohir.D10G173000, Gohir.D11G041950, Gohir.D11G042700, Gohir.D11G042800, Gohir.D11G080300, Gohir.D11G099400,
Gohir.D11G099500, Gohir.D11G136100, Gohir.D11G136200, Gohir.D11G245200, Gohir.D11G262000, Gohir.D11G262100, Gohir.D11G288400, Gohir.D12G024800, Gohir.D12G092900, Gohir.D12G099500, Gohir.D12G099600, Gohir.D12G099700, Gohir.D12G107300, Gohir.D12G113900, Gohir.D12G144300, Gohir.D12G149600, Gohir.D12G166150, Gohir.D12G170700, Gohir.D12G196100, Gohir.D12G198900, Gohir.D12G216900, Gohir.D12G217000, Gohir.D12G217100, Gohir.D12G235600, Gohir.D12G244250,
Gohir.D12G253300, Gohir.D12G266750, Gohir.D13G038900, Gohir.D13G066800, Gohir.D13G102700, Gohir.D13G151978, Gohir.D13G173900, Gohir.D13G174100, Gohir.D13G214200
